Organism: Paraburkholderia bryophila. Proteins placed by automatic annotation (unreviewed entries).

Member: glucosamine-1-phosphate N-acetyltransferase (EC 2.3.1.157); UDP-N-acetylglucosamine diphosphorylase (EC 2.7.7.23). Genes: glmU (GGD40_002746, A0A7Y9WMK0)
  alpha-D-glucosamine 1-phosphate + acetyl-CoA = N-acetyl-alpha-D-glucosamine 1-phosphate + CoA + H(+) [RHEA:13725]
  N-acetyl-alpha-D-glucosamine 1-phosphate + UTP + H(+) = UDP-N-acetyl-alpha-D-glucosamine + diphosphate [RHEA:13509]
Member: lipid-A-disaccharide synthase (EC 2.4.1.182). Genes: lpxB (GGD40_000003, A0A7Z0B441)
  a lipid X + a UDP-2-N,3-O-bis[(3R)-3-hydroxyacyl]-alpha-D-glucosamine = a lipid A disaccharide + UDP + H(+) [RHEA:67828]

Pathway: LPS lipid A biosynthesis (bacterial outer membrane biogenesis) in Paraburkholderia bryophila.
